Selenocysteinyl-tRNA(Sec) biosynthesis in Neisseria animalis

Class: Aminoacyl-tRNA biosynthesis. Proteins placed by automatic annotation (unreviewed entries).

Sub-pathway: L-seryl-tRNA(Sec) from L-serine and tRNA(Sec)
Step 1 of 1: serine--tRNA ligase (EC 6.1.1.11). Genes: serS (D0T90_08160, A0A5P3MTR9)
  tRNA(Sec) + L-serine + ATP = L-seryl-tRNA(Sec) + AMP + diphosphate + H(+) [RHEA:42580]
  tRNA(Ser) + L-serine + ATP = L-seryl-tRNA(Ser) + AMP + diphosphate + H(+) [RHEA:12292]
